Organism: Cellulomonas humilata. Proteins placed by automatic annotation (unreviewed entries).

Sub-pathway: phenylpyruvate from prephenate
Step 1 of 1: prephenate dehydratase (EC 4.2.1.51). Genes: pheA (HP550_08355, A0A7Y6A052)
  prephenate + H(+) = 3-phenylpyruvate + CO2 + H2O [RHEA:21648]

Pathway: L-phenylalanine biosynthesis (amino-acid biosynthesis) in Cellulomonas humilata.
